A KEGG organism pathway
Organism: Roseateles amylovorans (Prokaryotes > Bacteria > Betaproteobacteria > Roseateles)
Derived from the reference map by orthology, which does not show that the pathway is active here.

[Reaction sequence 1 (genes listed for only part of it)]
1. D-Glyceraldehyde 3-phosphate + Pyruvate <=> 1-Deoxy-D-xylulose 5-phosphate. Pyruvate + D-Glyceraldehyde 3-phosphate <=> 1-Deoxy-D-xylulose 5-phosphate + CO2 (R05636, EC 2.2.1.7). Catalysed by 1-deoxy-D-xylulose-5-phosphate synthase: dxs (N4261_07110).
2. 1-Deoxy-D-xylulose 5-phosphate => 2-C-Methyl-D-erythritol 4-phosphate. 2-C-Methyl-D-erythritol 4-phosphate + NADP+ <=> 1-Deoxy-D-xylulose 5-phosphate + NADPH + H+ (R05688, EC 1.1.1.267). Catalysed by 1-deoxy-D-xylulose-5-phosphate reductoisomerase: ispC (N4261_18750).
3. 2-C-Methyl-D-erythritol 4-phosphate => 4-(Cytidine 5'-diphospho)-2-C-methyl-D-erythritol. 2-C-Methyl-D-erythritol 4-phosphate + CTP <=> 4-(Cytidine 5'-diphospho)-2-C-methyl-D-erythritol + Diphosphate (R05633, EC 2.7.7.60). Catalysed by 2-C-methyl-D-erythritol 4-phosphate cytidylyltransferase: ispD (N4261_08855).
4. 4-(Cytidine 5'-diphospho)-2-C-methyl-D-erythritol => 2-Phospho-4-(cytidine 5'-diphospho)-2-C-methyl-D-erythritol. 4-(Cytidine 5'-diphospho)-2-C-methyl-D-erythritol + ATP <=> 2-Phospho-4-(cytidine 5'-diphospho)-2-C-methyl-D-erythritol + ADP (R05634, EC 2.7.1.148). Catalysed by 4-diphosphocytidyl-2-C-methyl-D-erythritol kinase: ispE (N4261_20980).
5. 2-Phospho-4-(cytidine 5'-diphospho)-2-C-methyl-D-erythritol => 2-C-Methyl-D-erythritol 2,4-cyclodiphosphate. 2-Phospho-4-(cytidine 5'-diphospho)-2-C-methyl-D-erythritol <=> 2-C-Methyl-D-erythritol 2,4-cyclodiphosphate + CMP (R05637, EC 4.6.1.12). Catalysed by 2-C-methyl-D-erythritol 2,4-cyclodiphosphate synthase: ispF (N4261_08865).
6. 2-C-Methyl-D-erythritol 2,4-cyclodiphosphate => 1-Hydroxy-2-methyl-2-butenyl 4-diphosphate. 2-C-Methyl-D-erythritol 2,4-cyclodiphosphate + 2 Reduced ferredoxin <=> 1-Hydroxy-2-methyl-2-butenyl 4-diphosphate + H2O + 2 Oxidized ferredoxin (R08689, EC 1.17.7.1). Catalysed by (E)-4-hydroxy-3-methylbut-2-enyl-diphosphate synthase: ispG (N4261_18870). Alternatively: 1-Hydroxy-2-methyl-2-butenyl 4-diphosphate + H2O + Oxidized flavodoxin <=> 2-C-Methyl-D-erythritol 2,4-cyclodiphosphate + Reduced flavodoxin (R10859, EC 1.17.7.3). Catalysed by (E)-4-hydroxy-3-methylbut-2-enyl-diphosphate synthase: ispG.
7. 1-Hydroxy-2-methyl-2-butenyl 4-diphosphate => Isopentenyl diphosphate. 1-Hydroxy-2-methyl-2-butenyl 4-diphosphate + 2 Reduced ferredoxin + 2 H+ <=> Isopentenyl diphosphate + 2 Oxidized ferredoxin + H2O (R05884, EC 1.17.7.4). Catalysed by 4-hydroxy-3-methylbut-2-en-1-yl diphosphate reductase: ispH (N4261_18200).
8. Isopentenyl diphosphate <=> Dimethylallyl diphosphate. Reaction R01123. No gene is listed for this step.

[Reaction sequence 2]
1. Dimethylallyl diphosphate + Isopentenyl diphosphate => Geranyl diphosphate. Dimethylallyl diphosphate + Isopentenyl diphosphate <=> Diphosphate + Geranyl diphosphate (R01658, EC 2.5.1.1). Catalysed by farnesyl diphosphate synthase: N4261_07105; geranylgeranyl diphosphate synthase, type II: N4261_01190.
2. Geranyl diphosphate + Isopentenyl diphosphate => trans,trans-Farnesyl diphosphate. Geranyl diphosphate + Isopentenyl diphosphate <=> Diphosphate + trans,trans-Farnesyl diphosphate (R02003, EC 2.5.1.10). Catalysed by farnesyl diphosphate synthase: N4261_07105; geranylgeranyl diphosphate synthase, type II: N4261_01190.
3. trans,trans-Farnesyl diphosphate + Isopentenyl diphosphate => Geranylgeranyl diphosphate. trans,trans-Farnesyl diphosphate + Isopentenyl diphosphate <=> Diphosphate + Geranylgeranyl diphosphate (R02061, EC 2.5.1.29). Catalysed by geranylgeranyl diphosphate synthase, type II: N4261_01190.

[Further reactions]
- Acetyl-CoA <=> Acetoacetyl-CoA. 2 Acetyl-CoA <=> CoA + Acetoacetyl-CoA (R00238, EC 2.3.1.16, 2.3.1.9). Catalysed by acetyl-CoA C-acetyltransferase: N4261_04825, N4261_19595, N4261_19910.
- trans-Anhydromevalonate 5-phosphate => Isopentenyl phosphate. trans-Anhydromevalonate 5-phosphate <=> Isopentenyl phosphate + CO2 (R12895, EC 4.1.1.126). Catalysed by flavin prenyltransferase: N4261_22720.
- 1-Hydroxy-2-methyl-2-butenyl 4-diphosphate => Dimethylallyl diphosphate. Dimethylallyl diphosphate + 2 Oxidized ferredoxin + H2O <=> 1-Hydroxy-2-methyl-2-butenyl 4-diphosphate + 2 Reduced ferredoxin + 2 H+ (R08210, EC 1.17.7.4). Catalysed by 4-hydroxy-3-methylbut-2-en-1-yl diphosphate reductase: ispH.
- trans,trans-Farnesyl diphosphate => di-trans,poly-cis-Undecaprenyl diphosphate. trans,trans-Farnesyl diphosphate + 8 Isopentenyl diphosphate <=> di-trans,poly-cis-Undecaprenyl diphosphate + 8 Diphosphate (R06447, EC 2.5.1.31). Catalysed by undecaprenyl diphosphate synthase: uppS (N4261_18760).
- trans,trans-Farnesyl diphosphate => all-trans-Octaprenyl diphosphate. trans,trans-Farnesyl diphosphate + 5 Isopentenyl diphosphate <=> all-trans-Octaprenyl diphosphate + 5 Diphosphate (R09248, EC 2.5.1.90). Catalysed by octaprenyl-diphosphate synthase: N4261_22765.
- S-Farnesyl protein => Protein C-terminal S-farnesyl-L-cysteine. S-Farnesyl protein + H2O <=> Protein C-terminal S-farnesyl-L-cysteine + Peptide (R09845, EC 3.4.24.84). Catalysed by STE24 endopeptidase: N4261_15105.
- Geranylgeranyl diphosphate => Phytyl diphosphate. Geranylgeranyl diphosphate + 3 H+ + 3 NADPH <=> Phytyl diphosphate + 3 NADP+ (R02063, EC 1.3.1.83). Catalysed by geranylgeranyl diphosphate/geranylgeranyl-bacteriochlorophyllide a reductase: N4261_01125.

[Compounds on the reference map, across all species]
Pyruvate; Acetyl-CoA; D-Glyceraldehyde 3-phosphate; Isopentenyl diphosphate; Dimethylallyl diphosphate; Acetoacetyl-CoA; Geranyl diphosphate; Geranylgeranyl diphosphate; (S)-3-Hydroxy-3-methylglutaryl-CoA; (R)-Mevalonate; trans,trans-Farnesyl diphosphate; (R)-5-Phosphomevalonate; (2E,6E)-Farnesol; (R)-5-Diphosphomevalonate; all-trans-Hexaprenyl diphosphate; cis-1,4-Polyisoprene; 2-trans,6-trans-Farnesal; all-trans-Nonaprenyl diphosphate; all-trans-Octaprenyl diphosphate; all-trans-Heptaprenyl diphosphate; Protein C-terminal S-farnesyl-L-cysteine; di-trans,poly-cis-Undecaprenyl diphosphate; Protein C-terminal S-farnesyl-L-cysteine methyl ester; Phytyl diphosphate; ditrans,polycis-Polyprenyl diphosphate; Polyprenol; 2-C-Methyl-D-erythritol 4-phosphate; 4-(Cytidine 5'-diphospho)-2-C-methyl-D-erythritol; 2-Phospho-4-(cytidine 5'-diphospho)-2-C-methyl-D-erythritol; 1-Deoxy-D-xylulose 5-phosphate; 2-C-Methyl-D-erythritol 2,4-cyclodiphosphate; 1-Hydroxy-2-methyl-2-butenyl 4-diphosphate; Isoprene; 2-cis,6-trans-Farnesyl diphosphate; all-trans-Decaprenyl diphosphate; trans,octacis-Decaprenyl diphosphate; Farnesylcysteine; 2-cis,6-cis-Farnesyl diphosphate; tritrans,heptacis-Undecaprenyl diphosphate; trans,polycis-Polyprenyl diphosphate; S-Farnesyl protein; trans,trans-Farnesyl phosphate; Isopentenyl phosphate; (R)-Mevalonate 3-phosphate; (R)-Mevalonate 3,5-bisphosphate; trans-Anhydromevalonate 5-phosphate

This pathway is Terpenoid backbone biosynthesis - Roseateles amylovorans.
KEGG pathway roi00900
Class: Metabolism > Metabolism of terpenoids and polyketides

Terpenoids, also known as isoprenoids, are a large class of natural products consisting of isoprene (C5) units. There are two biosynthetic pathways, the mevalonate pathway and the non-mevalonate pathway or the MEP/DOXP pathway, for the terpenoid building blocks: isopentenyl diphosphate (IPP) and dimethylallyl diphosphate (DMAPP). The action of prenyltransferases then generates higher-order building blocks: geranyl diphosphate (GPP), farsenyl diphosphate (FPP), and geranylgeranyl diphosphate (GGPP), which are the precursors of monoterpenoids (C10), sesquiterpenoids (C15), and diterpenoids (C20), respectively. Condensation of these building blocks gives rise to the precursors of sterols (C30) and carotenoids (C40). The MEP/DOXP pathway is absent in higher animals and fungi, but in green plants the MEP/DOXP and mevalonate pathways co-exist in separate cellular compartments. The MEP/DOXP pathway, operating in the plastids, is responsible for the formation of essential oil monoterpenes and linalyl acetate, some sesquiterpenes, diterpenes, and carotenoids and phytol. The mevalonate pathway, operating in the cytosol, gives rise to triterpenes, sterols, and most sesquiterpenes.

[Related pathways]
- Glycolysis / Gluconeogenesis; Ubiquinone and other terpenoid-quinone biosynthesis; Cysteine and methionine metabolism; Carotenoid biosynthesis
